(S)-allantoin degradation in Papaver somniferum

Class: Nitrogen metabolism. Proteins placed by automatic annotation (unreviewed entries).

Sub-pathway: allantoate from (S)-allantoin
Step 1 of 1: allantoinase (EC 3.5.2.5). Genes: C5167_039450 (A0A4Y7IGA7)
  (S)-allantoin + H2O = allantoate + H(+) [RHEA:17029]

Not placed at a step:
Other members. Genes: C5167_009134 (A0A4Y7JWI5)
